# Glycosphingolipid biosynthesis - globo and isoglobo series - Cardiocondyla obscurior
KEGG pathway cobs00603
Organism: Cardiocondyla obscurior (Eukaryotes > Animals > Insects > Hymenoptera)
The steps and any description are KEGG's general ones. This genome's genes are matched to them by orthology.
Only part of this genome's gene assignments is listed here.
Class: Metabolism > Glycan biosynthesis and metabolism

[Reactions]
* Lactosylceramide => Globotriaosylceramide. UDP-D-galactose + Lactosylceramide <=> UDP + Globotriaosylceramide (R05960, EC 2.4.1.228). Catalysed by lactosylceramide 4-alpha-galactosyltransferase: 139113063.
* Globoside => Globotriaosylceramide. H2O + Globoside <=> N-Acetyl-D-galactosamine + Globotriaosylceramide (R05963, EC 3.2.1.52). Catalysed by hexosaminidase: 139101517, Hexo1 (139109860).
* Galactosylgloboside => Globo-H. GDP-L-fucose + Galactosylgloboside <=> GDP + Globo-H (R05968, EC 2.4.1.69). Catalysed by galactoside 2-L-fucosyltransferase 1/2: 139106389.
* Forssman antigen => Globoside. H2O + Forssman antigen <=> N-Acetyl-D-galactosamine + Globoside (R05966, EC 3.2.1.49). Catalysed by alpha-N-acetylgalactosaminidase: 139106861.
* Globoside => IV4-alpha-Gal-Gb4Cer. UDP-D-galactose + Globoside <=> UDP + IV4-alpha-Gal-Gb4Cer (R11376, EC 2.4.1.228). Catalysed by lactosylceramide 4-alpha-galactosyltransferase: 139113063.
* NORint => NOR2 antigen. UDP-D-galactose + NORint <=> UDP + NOR2 antigen (R11377, EC 2.4.1.228). Catalysed by lactosylceramide 4-alpha-galactosyltransferase: 139113063.
